Purine salvage in Pseudoroseomonas cervicalis PL22-11A

Genome GCF_027920465.1 (Alphaproteobacteria); 3 of 5 orthologous groups present.

- XapA, Purine nucleoside phosphorylase (COG0005; EC 2.4.2.1): PFY06_RS15610 (WP_271136131.1, 294 aa)
  (1) a purine D-ribonucleoside + phosphate = a purine nucleobase + alpha-D-ribose 1-phosphate. (2) a purine 2'-deoxy-D-ribonucleoside + phosphate = a purine nucleobase + 2-deoxy-alpha-D-ribose 1-phosphate
- Apt, Adenine/guanine phosphoribosyltransferases (COG0503; EC 2.4.2.7): PFY06_RS05745 (WP_271137990.1, 171 aa), PFY06_RS15820 (WP_271136170.1, 231 aa)
  AMP + diphosphate = 5-phospho-alpha-D-ribose 1-diphosphate + adenine
- Hpt1, Hypoxanthine phosphoribosyltransferase (COG2236; EC  2.4.2.8;EC 2.4.2.22): PFY06_RS11275 (WP_271135343.1, 159 aa)
  IMP + diphosphate = hypoxanthine + 5-phospho-alpha-D-ribose 1-diphosphate; XMP + diphosphate = xanthine + 5-phospho-alpha-D-ribose 1-diphosphate
Not found in this genome: DeoD (COG0813), HptA (COG0634)
